A KEGG organism pathway
Organism: Balearica regulorum gibbericeps (East African grey crowned-crane) (Eukaryotes > Animals > Birds > other Neoaves)
The steps and any description are KEGG's general ones. This genome's genes are matched to them by orthology.
Only part of this genome's gene assignments is listed here.

Interactions and regulation (reference wiring, genes placed by orthology)
- Key: -> activation, -| inhibition, => induced expression, =| repressed expression, --- binding, -+- dissociation, ..> indirect effect, -/- lost interaction, ... state change.
- TRIM25 -> RIGI (ubiquitination)
- RIGI -> MAVS
- MAVS -> CHUK/IKBKB (indirect effect)
- MAVS -> TRAF3
- CHUK/IKBKB phosphorylates NFKBIA
- NFKBIA -+- NFKB1
- NFKB1 => IL1B; IL6; IL12A/IL12B; 104631187 [IL8]/104632443 [IL8]; 104631097 [CCL5]; IFNK/104638918 [IFNA]
- TRAF3 -> TBK1
- DNAJC3 -| EIF2AK2
- EIF2AK2 phosphorylates EIF2S1
- TLR4 -> TICAM1
- TICAM1 -> CHUK/IKBKB (indirect effect)
- TLR7 -> MYD88
- MYD88 -> IRAK4
- IRAK4 -> CHUK/IKBKB; CHUK
- TLR3 -> TICAM1
- CALCOCO2 -| TBK1
- IFNK/104638918 [IFNA] -> IFNAR1/IFNAR2
- IFNAR1/IFNAR2 --- JAK1/TYK2
- JAK1/TYK2 -> STAT1 (phosphorylation)
- IFNG -> IFNGR1/IFNGR2
- IFNGR1/IFNGR2 --- JAK1/JAK2
- JAK1/JAK2 -> STAT1 (phosphorylation)
- TNFSF10 -> 104632616 [TNFRSF10A_B]
- 104632616 [TNFRSF10A_B] -> the complex of FADD + TRADD
- the complex of FADD + TRADD -> CASP8/104630662 [CASP8]
- CASP8/104630662 [CASP8] -> BID; CASP3
- BID -> BAK1
- BAK1 -> CYCS/104639532 [CYC]
- CYCS/104639532 [CYC] -> CASP9
- CASP9 -> CASP3
- 104640475 [CASP1] -> IL1B; IL18 (indirect effect)
- PIK3R2 group (PIK3R2, PIK3R1, PIK3R3, PIK3CD, PIK3CA, PIK3CB, 104643797 [PIK3R1_2_3]) -> Phosphatidylinositol-3,4,5-trisphosphate
- Phosphatidylinositol-3,4,5-trisphosphate -> AKT2/AKT3/AKT1
- FASLG -> FAS
- FAS -> the complex of FADD + TRADD
- RSAD2 -| FDPS
- APAF1 -> CASP9
- PRKCA -> RAF1 (indirect effect)
- RAF1 -> MAP2K1/MAP2K2 (phosphorylation)
- MAP2K1/MAP2K2 -> MAPK1 (phosphorylation)

Genes
- FDPS (104634992): farnesyl pyrophosphate synthase [K00787; EC 2.5.1.1, 2.5.1.10]
- PIK3CD (104636125): LOW QUALITY PROTEIN: phosphatidylinositol 4,5-bisphosphate 3-kinase catalytic subunit delta isoform [K00922; EC 2.7.1.153]
- PIK3CA (104636734): LOW QUALITY PROTEIN: phosphatidylinositol 4,5-bisphosphate 3-kinase catalytic subunit alpha isoform [K00922; EC 2.7.1.153]
- PIK3CB (104637393): phosphatidylinositol 4,5-bisphosphate 3-kinase catalytic subunit beta isoform [K00922; EC 2.7.1.153]
- RNASEL (104635656): ribonuclease L [K01165]
- 104631817: LOW QUALITY PROTEIN: trypsin I-P38-like [K01312; EC 3.4.21.4]
- 104632159: putative trypsin-6 [K01312; EC 3.4.21.4]
- 104641632: LOW QUALITY PROTEIN: plasminogen-like [K01315; EC 3.4.21.7]
- 104641633: plasminogen-like [K01315; EC 3.4.21.7]
- 104640475: caspase-1-like [K01370; EC 3.4.22.36]
- APAF1 (104637858): apoptotic protease-activating factor 1 [K02084]
- CDK6 (104633901): cyclin-dependent kinase 6 [K02091; EC 2.7.11.22]
- CASP3 (104641770): caspase-3 [K02187; EC 3.4.22.56]
- FADD (104632863): LOW QUALITY PROTEIN: FAS-associated death domain protein [K02373]
- NFKB1 (104643753): nuclear factor NF-kappa-B p105 subunit [K02580]
- PIK3R2 (104634362): LOW QUALITY PROTEIN: phosphatidylinositol 3-kinase regulatory subunit beta-like [K02649]
- PIK3R1 (104634486): phosphatidylinositol 3-kinase regulatory subunit alpha isoform X1 [K02649]
- PIK3R3 (104641031): phosphatidylinositol 3-kinase regulatory subunit gamma [K02649]
- 104643797: phosphatidylinositol 3-kinase regulatory subunit alpha-like [K02649]
- PRKCA (104633825): protein kinase C alpha type [K02677; EC 2.7.11.13]
- 104630471: tumor necrosis factor receptor superfamily member 1A-like [K03158]
- TRADD (104643599): tumor necrosis factor receptor type 1-associated DEATH domain protein [K03171]
- TRAF3 (104642394): TNF receptor-associated factor 3 [K03174]
- EIF2S1 (104638777): eukaryotic translation initiation factor 2 subunit 1 [K03237]
- RAF1 (104632729): RAF proto-oncogene serine/threonine-protein kinase-like [K04366; EC 2.7.11.1]
- MAP2K1 (104639949): dual specificity mitogen-activated protein kinase kinase 1 [K04368; EC 2.7.12.2]
- MAP2K2 (104629471): dual specificity mitogen-activated protein kinase kinase 2 [K04369; EC 2.7.12.2]
- MAPK1 (104641266): LOW QUALITY PROTEIN: mitogen-activated protein kinase 1-like [K04371; EC 2.7.11.24]
- FASLG (104634122): tumor necrosis factor ligand superfamily member 6 [K04389]
- FAS (104636593): tumor necrosis factor receptor superfamily member 6-like [K04390]
- 104630662: caspase-8-like [K04398; EC 3.4.22.61]
- CASP8 (104637070): caspase-8 [K04398; EC 3.4.22.61]
- CASP9 (104633248): caspase-9 [K04399; EC 3.4.22.62]
- JAK2 (104632636): tyrosine-protein kinase JAK2 [K04447; EC 2.7.10.2]
- AKT2 (104632555): RAC-beta serine/threonine-protein kinase [K04456; EC 2.7.11.1]
- AKT3 (104635541): RAC-gamma serine/threonine-protein kinase [K04456; EC 2.7.11.1]
- AKT1 (104640250): RAC-alpha serine/threonine-protein kinase [K04456; EC 2.7.11.1]
- CHUK (104642304): inhibitor of nuclear factor kappa-B kinase subunit alpha [K04467; EC 2.7.11.10]
- CREBBP (104636291): CREB-binding protein [K04498; EC 2.3.1.48]
- EP300 (104640440): histone acetyltransferase p300 [K04498; EC 2.3.1.48]
- IL1B (104643280): interleukin 1 beta [K04519]
- IFNG (104637613): interferon gamma [K04687]
- TNFSF10 (104635047): tumor necrosis factor ligand superfamily member 10 [K04721]
- 104632616: tumor necrosis factor receptor superfamily member 10A-like [K04722]
- BID (104633829): BH3-interacting domain death agonist [K04726]
- MYD88 (104633883): myeloid differentiation primary response protein MyD88 [K04729]
- IRAK4 (104633553): LOW QUALITY PROTEIN: interleukin-1 receptor-associated kinase 4 [K04733; EC 2.7.11.1]
- NFKBIA (104638129): NF-kappa-B inhibitor alpha [K04734]
- IFNAR1 (104629033): interferon alpha/beta receptor 1 [K05130]
- IFNAR2 (104637380): interferon alpha/beta receptor 2 [K05131]
- IFNGR1 (104634347): LOW QUALITY PROTEIN: interferon gamma receptor 1 [K05132]
- IFNGR2 (104631125): interferon gamma receptor 2 [K05133]
- TLR3 (104642104): toll-like receptor 3 [K05401]
- TLR7 (104630052): toll-like receptor 7 [K05404]
- IL6 (104634214): interleukin-6 [K05405]
- IL12A (104635022): interleukin 12A [K05406]
- TBK1 (104629536): serine/threonine-protein kinase TBK1 [K05410; EC 2.7.11.10]
- TBK1 (104642808): serine/threonine-protein kinase TBK1-like [K05410; EC 2.7.11.10]
- IFNK (104635742): interferon alpha [K05414]
- 104638918: interferon alpha [K05414]
- IL12B (104641614): interleukin 12B [K05425]
- IL18 (104630922): interleukin-18 [K05482]
- ACTG1 (104630864): actin, cytoplasmic 1 [K05692]
- ACTB (104631241): LOW QUALITY PROTEIN: actin, cytoplasmic 1-like [K05692]
- 104632918: actin, cytoplasmic type 5 isoform X1 [K05692]
- TICAM1 (104633692): TIR domain-containing adapter molecule 1 [K05842]
- VDAC1 (104630389): voltage-dependent anion-selective channel protein 1 [K05862]
- SLC25A6 (104631207): ADP\/ATP translocase 3 [K05863]
- SLC25A31 (104638140): ADP/ATP translocase 4 [K05863]
- SLC25A4 (104639429): ADP\/ATP translocase 1-like [K05863]
- SLC25A5 (104641527): ADP\/ATP translocase 2 [K05863]
- IKBKB (104630091): inhibitor of nuclear factor kappa-B kinase subunit beta [K07209; EC 2.7.11.10]
- RAB11A (104638533): ras-related protein Rab-11A [K07904]
- 104639009: ras-related protein Rab-11A-like [K07904]
- RAB11B (104638646): ras-related protein Rab-11B isoform X1 [K07905]
- CIITA (104638051): MHC class II transactivator [K08060; EC 2.7.11.1]
- 104639532: cytochrome c [K08738]
- CYCS (104640331): cytochrome c [K08738]
- DNAJC3 (104638859): DnaJ homolog subfamily C member 3 [K09523]
- TMPRSS2 (104643188): transmembrane protease serine 2 [K09633; EC 3.4.21.122]
- TMPRSS4 (104635325): transmembrane protease serine 4 [K09635; EC 3.4.21.-]
- 104631187: interleukin 8 [K10030]
- 104632443: interleukin 8 [K10030]
- CCND3 (104642325): G1/S-specific cyclin-D3 [K10152]
- TLR4 (104636809): toll-like receptor 4 [K10160]
- TRIM25 (104632871): E3 ubiquitin/ISG15 ligase TRIM25 [K10652; EC 2.3.2.27]
- JAK1 (104642521): tyrosine-protein kinase JAK1 isoform X1 [K11217; EC 2.7.10.2]
- TYK2 (104640643): non-receptor tyrosine-protein kinase TYK2 [K11219; EC 2.7.10.2]
- STAT1 (104643105): signal transducer and activator of transcription 1-alpha/beta [K11220]
- 104631097: C-C motif chemokine 5 [K12499]
- RIGI (104640537): probable ATP-dependent RNA helicase DDX58 [K12646; EC 5.6.2.6]
- MAVS (104643426): mitochondrial antiviral-signaling protein [K12648]
- NLRX1 (104643826): NLR family member X1 [K12653]
- NLRP3 (104633682): NACHT, LRR and PYD domains-containing protein 3 [K12800]
- NLRP6 (104634393): NACHT, LRR and PYD domains-containing protein 3-like [K12800]
- ADAR (104629637): double-stranded RNA-specific adenosine deaminase [K12968; EC 3.5.4.37]
- BAK1 (104637035): bcl-2 homologous antagonist/killer [K14021]
- NXT2 (104630455): NTF2-related export protein 1/2 [K14285]
- XPO1 (104632469): exportin-1 [K14290]
- NUP98 (104637482): nuclear pore complex protein Nup98-Nup96 [K14297]
- RAE1 (104629924): mRNA export factor [K14298]
- PABPN1L (104630283): polyadenylate-binding protein 2 [K14396]
- CPSF4L (104633648): cleavage and polyadenylation specificity factor subunit 4 [K14404]
- CPSF4 (104635733): cleavage and polyadenylation specificity factor subunit 4 [K14404]
- 104643189: interferon-induced GTP-binding protein Mx [K14754]
- KPNA6 (104635610): importin subunit alpha-6/7 [K15042]
- KPNA5 (104639106): importin subunit alpha-6/7 [K15042]
- KPNA7 (104632994): importin subunit alpha-1/8 [K15043]
- KPNA2 (104642550): importin subunit alpha-1/8 [K15043]
- RSAD2 (104639437): radical S-adenosyl methionine domain-containing protein 2 [K15045]
- EIF2AK2 (104630528): LOW QUALITY PROTEIN: interferon-induced, double-stranded RNA-activated protein kinase [K16195; EC 2.7.11.1]
- CALCOCO2 (104633974): calcium-binding and coiled-coil domain-containing protein 2 [K21348]
- KPNA1 (104637014): importin subunit alpha-5 [K23940]

The pathway described above: Influenza A - Balearica regulorum gibbericeps (East African grey crowned-crane)
KEGG pathway breg05164
Class: Human Diseases > Infectious disease: viral
